# Roseovarius sp. SCSIO 43702

Carbohydrate-active enzymes of this genome, by CAZy family (locus or protein name [GenBank protein]).
Taxonomy ID: 2823043
Lineage: cellular organisms; Bacteria; Pseudomonadati; Pseudomonadota; Alphaproteobacteria; Rhodobacterales; Roseobacteraceae; Roseovarius; unclassified Roseovarius
Glycoside Hydrolases (GH) in 15 proteins; GlycosylTransferases (GT) in 31 proteins; Carbohydrate Esterases (CE) in 1 proteins; Carbohydrate-Binding Modules (CBM) in 3 proteins

GH3
  K1T73_08965 (NagZ) [QYX55252.1]
GH23
  K1T73_08600 [QYX58396.1]
  K1T73_14460 [QYX56247.1]
  K1T73_14035 [QYX56169.1]
  K1T73_03925 [QYX58497.1]
GH24
  K1T73_06510 [QYX58023.1]
GH33
  K1T73_14310 (fragment) [QYX56218.1]
GH102
  K1T73_00765 [QYX56984.1]
GH103
  K1T73_17220 [QYX56749.1]
  K1T73_14580 [QYX56268.1]
  K1T73_11990 [QYX55798.1]
GH108
  K1T73_08370 [QYX58355.1]
GHnc
  K1T73_01335 [QYX58460.1]
  K1T73_17025 [QYX56712.1]
  K1T73_15740 [QYX56480.1]
GT1
  K1T73_13055 [QYX55986.1]
  K1T73_13085 [QYX55992.1]
GT2
  K1T73_00180 [QYX56874.1]
  K1T73_17255 [QYX56756.1]
  K1T73_04290 [QYX57618.1]
  K1T73_10515 [QYX55533.1]
  K1T73_11340 [QYX55679.1]
  K1T73_10485 [QYX55527.1]
GT4
  K1T73_17380 (fragment) [QYX56780.1]
  K1T73_13995 [QYX56162.1]
  K1T73_17390 [QYX56782.1]
  K1T73_11190 [QYX55652.1]
GT11
  K1T73_14440 [QYX56243.1]
GT14
  K1T73_16320 [QYX56585.1]
  K1T73_00560 [QYX56945.1]
GT19
  K1T73_08675 (LpxB) [QYX58408.1]
GT25
  K1T73_14435 [QYX56242.1]
  K1T73_10520 [QYX55534.1]
GT28
  K1T73_12565 [QYX55899.1]
GT30
  K1T73_00215 [QYX56881.1]
  K1T73_11185 [QYX55651.1]
GT32
  K1T73_00105 [QYX58444.1]
GT51
  K1T73_00650 (PbpC) [QYX56963.1]
  K1T73_02325 (MtgA) [QYX57267.1]
  K1T73_16460 [QYX56610.1]
  K1T73_09400 [QYX55331.1]
GT107+GT107
  K1T73_12305 [QYX55853.1]
GT119
  K1T73_04510 (RodA) [QYX57659.1]
  K1T73_12570 (FtsW) [QYX55900.1]
GTnc
  K1T73_00115 [QYX56863.1]
  K1T73_00555 [QYX58449.1]
CE11
  K1T73_12520 (LpxC) [QYX55890.1]
CBM50
  K1T73_15365 [QYX56414.1]
  K1T73_08830 [QYX58434.1]
  K1T73_03290 [QYX58489.1]